# protein > synthesis > elongation;amino acid metabolism

Organism: Chlamydomonas reinhardtii
Source: MapMan bin assignment (MapMan 3, JGI v5.5)

protein > synthesis > elongation;amino acid metabolism > misc (1):
- CHLRE_01g012900v5 (uncharacterized protein)

Parent bin: protein > synthesis
Child terms with annotated genes: protein > synthesis > elongation;amino acid metabolism > misc (1)
